MapMan bin: Cellular respiration > oxidative phosphorylation > NADH dehydrogenase complex > module Q (electron output)
Species: Vaccinium macrocarpon
Database: MapMan bin assignment (PLAZA 5.0)
Identifier: 2.4.1.2
Parent bin: Cellular respiration > oxidative phosphorylation > NADH dehydrogenase complex
Child terms with annotated genes: Cellular respiration > oxidative phosphorylation > NADH dehydrogenase complex > module Q (electron output) > component NQO9/TYKY (1)

Cellular respiration > oxidative phosphorylation > NADH dehydrogenase complex > module Q (electron output) > component NQO9/TYKY (1):
- vmacro02107
